One subsystem of EMBL GEMs Tistlia consotensis USBA 355, a genome-scale metabolic model of Tistlia consotensis USBA 355: 28 reactions and 20 genes.
The model file names no subsystems; reactions are grouped by the subsystem or pathway that their identifiers have in BiGG, VMH, KEGG or MetaCyc, so a group may be only a fragment of its pathway.

1. Murein D,D-endopeptidase (murein5px4p) (periplasm)
   H2O + Two disacharide linked murein units, pentapeptide crosslinked tetrapeptide (A2pm->D-ala) (middle of chain) -> Two linked disacharide pentapeptide and tetrapeptide murein units (uncrosslinked, middle of chain)  (periplasm)
   Genes: WP_085126310.1

2. Murein D,D-endopeptidase (murein4px4px4p) (periplasm)
   H2O + Three disacharide linked murein units (tetrapeptide crosslinked tetrapeptide (A2pm->D-ala) & tetrapeptide corsslinked tetrapeptide (A2pm->D-ala)) (middle of chain) -> Three disacharide linked murein units (tetrapeptide crosslinked tetrapeptide (A2pm->D-ala), one uncrosslinked tetrapaptide) (middle of chain)  (periplasm)
   Genes: WP_085126310.1

3. Murein lytic transglycosylase (murein4px4p4p) (periplasm)
   Three disacharide linked murein units (tetrapeptide crosslinked tetrapeptide (A2pm->D-ala), one uncrosslinked tetrapaptide) (middle of chain) -> N-Acetyl-D-glucosamine(anhydrous)N-Acetylmuramyl-tetrapeptide + Two disacharide linked murein units, tetrapeptide corsslinked tetrapeptide (A2pm->D-ala) (middle of chain)  (periplasm)
   Genes: WP_085121879.1 or WP_085122643.1 or WP_085123779.1 or WP_085125477.1 or WP_085126722.1

4. N-Acetyl-D-glucosamine(anhydrous)N-Acetylmuramyl-tetrapeptide amidase (periplasm)
   N-Acetyl-D-glucosamine(anhydrous)N-Acetylmuramyl-tetrapeptide + H2O -> L-alanine-D-glutamate-meso-2,6-diaminoheptanedioate-D-alanine + N-Acetyl-D-glucosamine(anhydrous)N-Acetylmuramic acid  (periplasm)
   Genes: WP_085125011.1 or WP_085125376.1

5. GlcNAc-anhMurNAc transport in via proton symport (periplasm)
   N-Acetyl-D-glucosamine(anhydrous)N-Acetylmuramic acid [periplasm] + H+ [periplasm] -> N-Acetyl-D-glucosamine(anhydrous)N-Acetylmuramic acid [cytosol] + H+ [cytosol]
   Genes: WP_085121025.1

6. N-Acetyl-D-glucosamine(anhydrous)N-Acetylmuramyl beta -1,4-N-acetylglucosaminidase
   N-Acetyl-D-glucosamine(anhydrous)N-Acetylmuramic acid + H2O -> N-Acetyl-D-glucosamine + 1,6-anhydrous-N-Acetylmuramate  (cytosol)
   Genes: WP_085122431.1

7. N-acetylglucosamine kinase, EC 2.7.1.59
   N-Acetyl-D-glucosamine + ATP -> N-Acetyl-D-glucosamine 6-phosphate + ADP + H+  (cytosol)

8. 1,6-anhydrous-N-Acetylmuramate kinase
   1,6-anhydrous-N-Acetylmuramate + ATP + H2O -> N-acetylmuramate 6-phosphate + ADP + H+  (cytosol)
   Genes: WP_085123891.1

9. GlcNAc-anhMurNAc tetrapeptide transport in via proton symport (periplasm)
   N-Acetyl-D-glucosamine(anhydrous)N-Acetylmuramyl-tetrapeptide [periplasm] + H+ [periplasm] -> N-Acetyl-D-glucosamine(anhydrous)N-Acetylmuramyl-tetrapeptide [cytosol] + H+ [cytosol]
   Genes: WP_085121025.1

10. N-Acetyl-D-glucosamine(anhydrous)N-Acetylmuramyl-tetrapeptide amidase
   N-Acetyl-D-glucosamine(anhydrous)N-Acetylmuramyl-tetrapeptide + H2O -> L-alanine-D-glutamate-meso-2,6-diaminoheptanedioate-D-alanine + N-Acetyl-D-glucosamine(anhydrous)N-Acetylmuramic acid  (cytosol)
   Genes: WP_085125583.1

11. Tetrapeptide L,D-carboxypeptidase
   L-alanine-D-glutamate-meso-2,6-diaminoheptanedioate-D-alanine + H2O -> L-alanine-D-glutamate-meso-2,6-diaminoheptanedioate + D-Alanine  (cytosol)

12. L-alanyl-gamma-D-glutamyl-meso-diaminopimelate hydrolase
   L-alanine-D-glutamate-meso-2,6-diaminoheptanedioate + H2O -> Meso-2,6-Diaminoheptanedioate + L-alanine-D-glutamate  (cytosol)

13. L-alanyl-gamma-glutamate epimerase, EC 5.1.1.20
   L-alanine-D-glutamate <-> L-alanine-L-glutamate  (cytosol)
   Genes: WP_085123697.1

14. L-alanyl-gamma-L-glutamate peptidase, EC 3.4.13.18
   L-alanine-L-glutamate + H2O -> L-Alanine + L-Glutamate  (cytosol)

15. UDP-N-acetylmuramate:L-alanyl-gamma-D-glutamyl-meso-diaminopimelate ligase
   L-alanine-D-glutamate-meso-2,6-diaminoheptanedioate + ATP + UDP-N-acetylmuramate -> ADP + H+ + Phosphate + UDP-N-acetylmuramoyl-L-alanyl-D-gamma-glutamyl-meso-2,6-diaminopimelate  (cytosol)

16. N-Acetyl-D-glucosamine(anhydrous)N-Acetylmuramyl-tetrapeptide beta -1,4-N-acetylglucosaminidase
   N-Acetyl-D-glucosamine(anhydrous)N-Acetylmuramyl-tetrapeptide + H2O -> N-Acetyl-D-glucosamine + 1,6-anhydrous-N-Acetylmuramyl-tetrapeptide  (cytosol)
   Genes: WP_085122431.1

17. Anhydrous-N-Acetylmuramyl-tetrapeptide amidase
   1,6-anhydrous-N-Acetylmuramyl-tetrapeptide + H2O -> L-alanine-D-glutamate-meso-2,6-diaminoheptanedioate-D-alanine + 1,6-anhydrous-N-Acetylmuramate  (cytosol)
   Genes: WP_085125583.1

18. Murein D,D-endopeptidase (murein4px4p) (periplasm)
   H2O + Two disacharide linked murein units, tetrapeptide corsslinked tetrapeptide (A2pm->D-ala) (middle of chain) -> Two linked disacharide tetrapeptide murein units (uncrosslinked, middle of chain)  (periplasm)
   Genes: WP_085126310.1

19. Murein lytic transglycosylase (murein4p4p) (periplasm)
   Two linked disacharide tetrapeptide murein units (uncrosslinked, middle of chain) -> 2 N-Acetyl-D-glucosamine(anhydrous)N-Acetylmuramyl-tetrapeptide  (periplasm)
   Genes: WP_085121879.1 or WP_085122643.1 or WP_085123779.1 or WP_085125477.1 or WP_085126722.1

20. Murein L,D-endopeptidase (murein3px3p) (periplasm)
   H2O + Two disacharide linked murein units, tripeptide crosslinked tripeptide (A2pm->A2pm) (middle of chain) -> Two linked disacharide tripeptide murein units (uncrosslinked, middle of chain)  (periplasm)
   Genes: WP_085120389.1 or WP_085121824.1 or WP_085122647.1 or WP_085123532.1 or WP_085125019.1 or WP_085125647.1 or WP_085125648.1

21. Murein lytic transglycosylase (murein3p3p) (periplasm)
   Two linked disacharide tripeptide murein units (uncrosslinked, middle of chain) -> 2 N-Acetyl-D-glucosamine(anhydrous)N-Acetylmuramyl-tripeptide  (periplasm)
   Genes: WP_085121879.1 or WP_085122643.1 or WP_085123779.1 or WP_085125477.1 or WP_085126722.1

22. N-Acetyl-D-glucosamine(anhydrous)N-Acetylmuramyl-tripeptide amidase (periplasm)
   N-Acetyl-D-glucosamine(anhydrous)N-Acetylmuramyl-tripeptide + H2O -> L-alanine-D-glutamate-meso-2,6-diaminoheptanedioate + N-Acetyl-D-glucosamine(anhydrous)N-Acetylmuramic acid  (periplasm)
   Genes: WP_085125011.1 or WP_085125376.1

23. GlcNAc-anhMurNAc tripeptide transport in via proton symport (periplasm)
   N-Acetyl-D-glucosamine(anhydrous)N-Acetylmuramyl-tripeptide [periplasm] + H+ [periplasm] -> N-Acetyl-D-glucosamine(anhydrous)N-Acetylmuramyl-tripeptide [cytosol] + H+ [cytosol]
   Genes: WP_085121025.1

24. N-Acetyl-D-glucosamine(anhydrous)N-Acetylmuramyl-tripeptide amidase
   N-Acetyl-D-glucosamine(anhydrous)N-Acetylmuramyl-tripeptide + H2O -> L-alanine-D-glutamate-meso-2,6-diaminoheptanedioate + N-Acetyl-D-glucosamine(anhydrous)N-Acetylmuramic acid  (cytosol)
   Genes: WP_085125583.1

25. N-Acetyl-D-glucosamine(anhydrous)N-Acetylmuramyl-tripeptide beta -1,4-N-acetylglucosaminidase
   N-Acetyl-D-glucosamine(anhydrous)N-Acetylmuramyl-tripeptide + H2O -> N-Acetyl-D-glucosamine + 1,6-anhydrous-N-Acetylmuramyl-tripeptide  (cytosol)
   Genes: WP_085122431.1

26. Anhydrous-N-Acetylmuramyl-tripeptide amidase
   1,6-anhydrous-N-Acetylmuramyl-tripeptide + H2O -> L-alanine-D-glutamate-meso-2,6-diaminoheptanedioate + 1,6-anhydrous-N-Acetylmuramate  (cytosol)
   Genes: WP_085125583.1

27. Murein L,D-endopeptidase (murein5px3p) (periplasm)
   H2O + Two disacharide linked murein units, pentapeptide corsslinked tripeptide (A2pm->A2pm) (middle of chain) -> Two linked disacharide pentapeptide and tripeptide murein units (uncrosslinked, middle of chain)  (periplasm)
   Genes: WP_085120389.1 or WP_085121824.1 or WP_085122647.1 or WP_085123532.1 or WP_085125019.1 or WP_085125647.1 or WP_085125648.1

28. Murein lytic transglycosylase (murein4p3p) (periplasm)
   Two linked disacharide tetrapeptide and tripeptide murein units (uncrosslinked, middle of chain) -> N-Acetyl-D-glucosamine(anhydrous)N-Acetylmuramyl-tripeptide + N-Acetyl-D-glucosamine(anhydrous)N-Acetylmuramyl-tetrapeptide  (periplasm)
   Genes: WP_085121879.1 or WP_085122643.1 or WP_085123779.1 or WP_085125477.1 or WP_085126722.1

Subsystem: Murein Recycling